KDO(2)-lipid A biosynthesis in Helicobacter mehlei

Class: Glycolipid biosynthesis. Proteins placed by automatic annotation (unreviewed entries).

Other members. Genes: acpP (FNE76_00175, A0A553V374)
